EMBL GEMs Effusibacillus pohliae DSM 22757: Transport, Inner Membrane
Organism: Effusibacillus pohliae DSM 22757
120 reactions and 62 genes.
The model file names no subsystems; reactions are grouped by the subsystem or pathway that their identifiers have in BiGG, VMH, KEGG or MetaCyc, so a group may be only a fragment of its pathway.

1. 1,2 diacylglycerol transport via flipping (periplasm to cytoplasm, n-C12:0)
   1,2-Diacyl-sn-glycerol (didodecanoyl, n-C12:0) [periplasm] → 1,2-Diacyl-sn-glycerol (didodecanoyl, n-C12:0) [cytosol]

2. 1,2 diacylglycerol transport via flipping (periplasm to cytoplasm, n-C14:1)
   1,2-Diacyl-sn-glycerol (ditetradec-7-enoyl, n-C14:1) [periplasm] → 1,2-Diacyl-sn-glycerol (ditetradec-7-enoyl, n-C14:1) [cytosol]

3. 1,2 diacylglycerol transport via flipping (periplasm to cytoplasm, n-C16:0)
   1,2-Diacyl-sn-glycerol (dihexadecanoyl, n-C16:0) [periplasm] → 1,2-Diacyl-sn-glycerol (dihexadecanoyl, n-C16:0) [cytosol]

4. 1,2 diacylglycerol transport via flipping (periplasm to cytoplasm, n-C16:1)
   1,2-Diacyl-sn-glycerol (dihexadec-9-enoyl, n-C16:1) [periplasm] → 1,2-Diacyl-sn-glycerol (dihexadec-9-enoyl, n-C16:1) [cytosol]

5. 1,2 diacylglycerol transport via flipping (periplasm to cytoplasm, n-C18:0)
   1,2-Diacyl-sn-glycerol (dioctadecanoyl, n-C18:0) [periplasm] → 1,2-Diacyl-sn-glycerol (dioctadecanoyl, n-C18:0) [cytosol]

6. 1,2 diacylglycerol transport via flipping (periplasm to cytoplasm, n-C18:1)
   1,2-Diacyl-sn-glycerol (dioctadec-11-enoyl, n-C18:1) [periplasm] → 1,2-Diacyl-sn-glycerol (dioctadec-11-enoyl, n-C18:1) [cytosol]

7. 2-Acyl-sn-glycero-3-phosphoethanolamine (n-C12:0) transporter via facilitated diffusion (periplasm)
   2-Acyl-sn-glycero-3-phosphoethanolamine (n-C12:0) [periplasm] → 2-Acyl-sn-glycero-3-phosphoethanolamine (n-C12:0) [cytosol]

8. 2-Acyl-sn-glycero-3-phosphoethanolamine (n-C14:0) transporter via facilitated diffusion (periplasm)
   2-Acyl-sn-glycero-3-phosphoethanolamine (n-C14:0) [periplasm] → 2-Acyl-sn-glycero-3-phosphoethanolamine (n-C14:0) [cytosol]

9. 2-Acyl-sn-glycero-3-phosphoethanolamine (n-C14:1) transporter via facilitated diffusion (periplasm)
   2-Acyl-sn-glycero-3-phosphoethanolamine (n-C14:1) [periplasm] → 2-Acyl-sn-glycero-3-phosphoethanolamine (n-C14:1) [cytosol]

10. 2-Acyl-sn-glycero-3-phosphoethanolamine (n-C16:0) transporter via facilitated diffusion (periplasm)
   2-Acyl-sn-glycero-3-phosphoethanolamine (n-C16:0) [periplasm] → 2-Acyl-sn-glycero-3-phosphoethanolamine (n-C16:0) [cytosol]

11. 2-Acyl-sn-glycero-3-phosphoethanolamine (n-C16:1) transporter via facilitated diffusion (periplasm)
   2-Acyl-sn-glycero-3-phosphoethanolamine (n-C16:1) [periplasm] → 2-Acyl-sn-glycero-3-phosphoethanolamine (n-C16:1) [cytosol]

12. 2-Acyl-sn-glycero-3-phosphoethanolamine (n-C18:0) transporter via facilitated diffusion (periplasm)
   2-Acyl-sn-glycero-3-phosphoethanolamine (n-C18:0) [periplasm] → 2-Acyl-sn-glycero-3-phosphoethanolamine (n-C18:0) [cytosol]

13. 2-Acyl-sn-glycero-3-phosphoethanolamine (n-C18:1) transporter via facilitated diffusion (periplasm)
   2-Acyl-sn-glycero-3-phosphoethanolamine (n-C18:1) [periplasm] → 2-Acyl-sn-glycero-3-phosphoethanolamine (n-C18:1) [cytosol]

14. 2-Acyl-sn-glycero-3-phosphoglycerol (n-C12:0) transporter via facilitated diffusion (periplasm)
   2-Acyl-sn-glycero-3-phosphoglycerol (n-C12:0) [periplasm] → 2-Acyl-sn-glycero-3-phosphoglycerol (n-C12:0) [cytosol]

15. 2-Acyl-sn-glycero-3-phosphoglycerol (n-C14:0) transporter via facilitated diffusion (periplasm)
   2-Acyl-sn-glycero-3-phosphoglycerol (n-C14:0) [periplasm] → 2-Acyl-sn-glycero-3-phosphoglycerol (n-C14:0) [cytosol]

16. 2-Acyl-sn-glycero-3-phosphoglycerol (n-C14:1) transporter via facilitated diffusion (periplasm)
   2-Acyl-sn-glycero-3-phosphoglycerol (n-C14:1) [periplasm] → 2-Acyl-sn-glycero-3-phosphoglycerol (n-C14:1) [cytosol]

17. 2-Acyl-sn-glycero-3-phosphoglycerol (n-C16:0) transporter via facilitated diffusion (periplasm)
   2-Acyl-sn-glycero-3-phosphoglycerol (n-C16:0) [periplasm] → 2-Acyl-sn-glycero-3-phosphoglycerol (n-C16:0) [cytosol]

18. 2-Acyl-sn-glycero-3-phosphoglycerol (n-C16:1) transporter via facilitated diffusion (periplasm)
   2-Acyl-sn-glycero-3-phosphoglycerol (n-C16:1) [periplasm] → 2-Acyl-sn-glycero-3-phosphoglycerol (n-C16:1) [cytosol]

19. 2-Acyl-sn-glycero-3-phosphoglycerol (n-C18:0) transporter via facilitated diffusion (periplasm)
   2-Acyl-sn-glycero-3-phosphoglycerol (n-C18:0) [periplasm] → 2-Acyl-sn-glycero-3-phosphoglycerol (n-C18:0) [cytosol]

20. 2-Acyl-sn-glycero-3-phosphoglycerol (n-C18:1) transporter via facilitated diffusion (periplasm)
   2-Acyl-sn-glycero-3-phosphoglycerol (n-C18:1) [periplasm] → 2-Acyl-sn-glycero-3-phosphoglycerol (n-C18:1) [cytosol]

21. 2DHGLCNkt tpp
   H+ [periplasm] + 2-Dehydro-D-gluconate [periplasm] → H+ [cytosol] + 2-Dehydro-D-gluconate [cytosol]

22. 3,4DHBZ1t LPAREN pp RPAREN
   H+ [periplasm] + 3,4-Dihydroxybenzoate [periplasm] ⇌ H+ [cytosol] + 3,4-Dihydroxybenzoate [cytosol]
   Genes: WP_018130612.1

23. 4-hydroxybenzoaldehyde transport in via proton symport  (periplasm)
   H+ [periplasm] + 4-Hydroxybenzaldehyde [periplasm] → H+ [cytosol] + 4-Hydroxybenzaldehyde [cytosol]

24. 4 hydroxyphenylacetate transport in via proton symport periplasm
   H+ [periplasm] + 4-Hydroxyphenylacetate [periplasm] → H+ [cytosol] + 4-Hydroxyphenylacetate [cytosol]
   Genes: WP_018130733.1 or WP_018132999.1

25. Acetoacetate transport via proton symport  (periplasm)
   Acetoacetate [periplasm] + H+ [periplasm] ⇌ Acetoacetate [cytosol] + H+ [cytosol]
   Genes: WP_018132993.1

26. Acetate reversible transport via proton symport (periplasm)
   Acetate [periplasm] + H+ [periplasm] ⇌ Acetate [cytosol] + H+ [cytosol]
   Genes: WP_083910652.1

27. Adenine transport via proton symport (reversible) (periplasm)
   Adenine [periplasm] + H+ [periplasm] ⇌ Adenine [cytosol] + H+ [cytosol]
   Genes: WP_018131121.1

28. D-alanyl-D-alanine (DalaDala) transport via ABC system (periplasm)
   ATP [cytosol] + H2O [cytosol] + D-Alanyl-D-alanine [periplasm] → ADP [cytosol] + D-Alanyl-D-alanine [cytosol] + H+ [cytosol] + Phosphate [cytosol]
   Genes: (WP_018130872.1 and WP_018132031.1 and WP_018132032.1 and WP_018132033.1 and WP_018132034.1) or (WP_018132030.1 and WP_018132031.1 and WP_018132032.1 and WP_018132033.1 and WP_018132034.1)

29. L-arginine transport via ABC system (periplasm), EC 3.6.3.21
   ATP [cytosol] + H2O [cytosol] + L-Arginine [periplasm] → ADP [cytosol] + L-Arginine [cytosol] + H+ [cytosol] + Phosphate [cytosol]
   Genes: WP_018130332.1 and WP_018130334.1

30. Aspartate transport via proton symport (2 H) (periplasm)
   L-Aspartate [periplasm] + 2 H+ [periplasm] → L-Aspartate [cytosol] + 2 H+ [cytosol]
   Genes: WP_083910652.1

31. L-aspartate transport in via proton symport (periplasm)
   L-Aspartate [periplasm] + H+ [periplasm] → L-Aspartate [cytosol] + H+ [cytosol]
   Genes: WP_018133488.1

32. Butanesulfonate transport via ABC system (periplasm)
   ATP [cytosol] + H2O [cytosol] + Butanesulfonate [periplasm] → ADP [cytosol] + Butanesulfonate [cytosol] + H+ [cytosol] + Phosphate [cytosol]

33. Butyrate transport via proton symport, reversible (periplasm)
   Butyrate (n-C4:0) [periplasm] + H+ [periplasm] ⇌ Butyrate (n-C4:0) [cytosol] + H+ [cytosol]
   Genes: WP_018132993.1

34. Benzaldehyde transport in via proton symport (periplasm)
   H+ [periplasm] + Benzaldehyde [periplasm] → H+ [cytosol] + Benzaldehyde [cytosol]

35. Benzoate transport in via proton symport (periplasm)
   H+ [periplasm] + Benzoate [periplasm] → H+ [cytosol] + Benzoate [cytosol]
   Genes: WP_018130554.1 or WP_083910652.1

36. Calcium transport via ABC system (periplasm), EC 3.6.3.8
   ATP [cytosol] + H2O [cytosol] + Calcium [periplasm] → ADP [cytosol] + Calcium [cytosol] + H+ [cytosol] + Phosphate [cytosol]
   Genes: WP_018131179.1

37. L-Cysteinylglycine (Cys-Gly) transport via ABC system (periplasm)
   ATP [cytosol] + H2O [cytosol] + Cys-Gly [periplasm] → ADP [cytosol] + Cys-Gly [cytosol] + H+ [cytosol] + Phosphate [cytosol]
   Genes: (WP_018130872.1 and WP_018132031.1 and WP_018132032.1 and WP_018132033.1 and WP_018132034.1) or (WP_018132030.1 and WP_018132031.1 and WP_018132032.1 and WP_018132033.1 and WP_018132034.1)

38. CO2 transporter via diffusion (periplasm)
   CO2 [periplasm] ⇌ CO2 [cytosol]
   Genes: none (spontaneous)

39. Chromate transport via ABC system (periplasm)
   ATP [cytosol] + H2O [cytosol] + Chromate [periplasm] → ADP [cytosol] + H+ [cytosol] + Phosphate [cytosol] + Chromate [cytosol]
   Genes: WP_018131462.1 and WP_018131463.1 and WP_018131464.1 and WP_018131465.1

40. L-cysteine export via facilitated transport
   L-Cysteine [cytosol] → L-Cysteine [periplasm]
   Genes: WP_018131444.1 or WP_018132320.1 or WP_018132837.1 or WP_018133155.1

41. Cytidine transport in via proton symport (periplasm)
   Cytidine [periplasm] + H+ [periplasm] ⇌ Cytidine [cytosol] + H+ [cytosol]

42. D-arabinose transport via proton antiport (periplasm)
   H+ [periplasm] + D Arabinose [cytosol] → H+ [cytosol] + D Arabinose [periplasm]
   Genes: WP_018133516.1

43. D-lactate transport via proton symport (periplasm)
   H+ [periplasm] + D-Lactate [periplasm] ⇌ H+ [cytosol] + D-Lactate [cytosol]
   Genes: WP_018131197.1

44. Ethanesulfonate transport via ABC system (periplasm)
   ATP [cytosol] + H2O [cytosol] + Ethanesulfonate [periplasm] → ADP [cytosol] + Ethanesulfonate [cytosol] + H+ [cytosol] + Phosphate [cytosol]
   Genes: WP_018130622.1 and WP_018130624.1 and WP_018130625.1

45. Fatty-acid--CoA ligase (isovalerate transport via vectoral Co-A coupling)
   ATP [cytosol] + CoA [cytosol] + H+ [periplasm] + 3-Methylbutanoic acid [periplasm] → AMP [cytosol] + H+ [cytosol] + Diphosphate [cytosol] + Isovaleryl-CoA [cytosol]

46. Iron (II) transport via ABC system (GTP) (periplasm)
   GTP [cytosol] + H2O [cytosol] + Fe2+ [periplasm] → Fe2+ [cytosol] + GDP [cytosol] + H+ [cytosol] + Phosphate [cytosol]
   Genes: WP_018131831.1

47. Iron (III) transport via ABC system (GTP) (periplasm)
   GTP [cytosol] + H2O [cytosol] + Fe3+ [periplasm] → Fe3+ [cytosol] + GDP [cytosol] + H+ [cytosol] + Phosphate [cytosol]
   Genes: WP_018131831.1

48. Enterochelin transport (secretion)
   Enterochelin [cytosol] + H+ [periplasm] → H+ [cytosol] + Enterochelin [periplasm]
   Genes: WP_018131827.1

49. Fumarate transport via proton symport (2 H) (periplasm)
   Fumarate [periplasm] + 2 H+ [periplasm] → Fumarate [cytosol] + 2 H+ [cytosol]
   Genes: WP_083910652.1

50. Sn-glycerol-3-phosphocholine transport via ABC system (periplasm)
   ATP [cytosol] + H2O [cytosol] + Sn-Glycero-3-phosphocholine [periplasm] → ADP [cytosol] + Sn-Glycero-3-phosphocholine [cytosol] + H+ [cytosol] + Phosphate [cytosol]

51. D-galactose transport in via proton symport (periplasm)
   D-Galactose [periplasm] + H+ [periplasm] → D-Galactose [cytosol] + H+ [cytosol]
   Genes: WP_018131523.1

52. D-gluconate transport via proton symport, reversible (periplasm)
   D-Gluconate [periplasm] + H+ [periplasm] ⇌ D-Gluconate [cytosol] + H+ [cytosol]
   Genes: WP_083910565.1

53. D-glucose transport in via proton symport (periplasm)
   D-Glucose [periplasm] + H+ [periplasm] → D-Glucose [cytosol] + H+ [cytosol]
   Genes: WP_018131439.1 or WP_018131523.1

54. L-glutamate transport via proton symport, reversible (periplasm)
   L-Glutamate [periplasm] + H+ [periplasm] ⇌ L-Glutamate [cytosol] + H+ [cytosol]
   Genes: WP_018133488.1

55. Glycolate transport via proton symport, reversible (periplasm)
   Glycolate [periplasm] + H+ [periplasm] ⇌ Glycolate [cytosol] + H+ [cytosol]
   Genes: WP_018131197.1

56. Glycerol transport via channel (periplasm)
   Glycerol [cytosol] ⇌ Glycerol [periplasm]
   Genes: none (spontaneous)

57. Guanosine transport in via proton symport (periplasm)
   Guanosine [periplasm] + H+ [periplasm] → Guanosine [cytosol] + H+ [cytosol]

58. H2O transport via diffusion (periplasm)
   H2O [periplasm] ⇌ H2O [cytosol]
   Genes: none (spontaneous)

59. Hexanoate transport via proton symport, reversible (periplasm)
   H+ [periplasm] + Hexanoate (n-C6:0) [periplasm] ⇌ H+ [cytosol] + Hexanoate (n-C6:0) [cytosol]
   Genes: WP_018132993.1

60. L-histidine transport via ABC system (periplasm), EC 3.6.3.21
   ATP [cytosol] + H2O [cytosol] + L-Histidine [periplasm] → ADP [cytosol] + H+ [cytosol] + L-Histidine [cytosol] + Phosphate [cytosol]
   Genes: WP_018130332.1 and WP_018130334.1

61. L-isoleucine transport via ABC system (periplasm)
   ATP [cytosol] + H2O [cytosol] + L-Isoleucine [periplasm] → ADP [cytosol] + H+ [cytosol] + L-Isoleucine [cytosol] + Phosphate [cytosol]
   Genes: (WP_018132311.1 and WP_018133127.1 and WP_018133128.1 and WP_083910632.1) or (WP_018131580.1 and WP_018131581.1 and WP_018131582.1 and WP_018131583.1 and WP_018132311.1) or (WP_018131580.1 and WP_018131582.1 and WP_018131583.1 and WP_018133567.1 and WP_040393829.1)

62. Isethionate transport via ABC system (periplasm)
   ATP [cytosol] + H2O [cytosol] + Isethionic acid [periplasm] → ADP [cytosol] + H+ [cytosol] + Isethionic acid [cytosol] + Phosphate [cytosol]
   Genes: WP_018130622.1 and WP_018130624.1 and WP_018130625.1

63. L-leucine transport via ABC system (periplasm)
   ATP [cytosol] + H2O [cytosol] + L-Leucine [periplasm] → ADP [cytosol] + H+ [cytosol] + L-Leucine [cytosol] + Phosphate [cytosol]
   Genes: (WP_018131580.1 and WP_018131582.1 and WP_018133567.1 and WP_040393829.1) or (WP_018132311.1 and WP_018133127.1 and WP_018133128.1 and WP_083910632.1) or (WP_018131580.1 and WP_018131581.1 and WP_018131582.1 and WP_018131583.1 and WP_018132311.1) or (WP_018131580.1 and WP_018131582.1 and WP_018131583.1 and WP_018133567.1 and WP_040393829.1)

64. L-lactate reversible transport via proton symport (periplasm)
   H+ [periplasm] + L-Lactate [periplasm] ⇌ H+ [cytosol] + L-Lactate [cytosol]
   Genes: WP_018131197.1

65. L-lysine transport via ABC system (periplasm), EC 3.6.3.21
   ATP [cytosol] + H2O [cytosol] + L-Lysine [periplasm] → ADP [cytosol] + H+ [cytosol] + L-Lysine [cytosol] + Phosphate [cytosol]
   Genes: WP_018130332.1 and WP_018130334.1

66. D-Malate transport via proton symport (2 H) (periplasm)
   2 H+ [periplasm] + D-Malate [periplasm] → 2 H+ [cytosol] + D-Malate [cytosol]
   Genes: WP_083910652.1

67. Malate transport via proton symport (2 H) (periplasm)
   2 H+ [periplasm] + L-Malate [periplasm] → 2 H+ [cytosol] + L-Malate [cytosol]
   Genes: WP_083910652.1

68. Melibiose transport in via antiport (periplasm)
   Melibiose [cytosol] + H+ [periplasm] → H+ [cytosol] + Melibiose [periplasm]

69. Methanol reversible transport via diffusion (periplasm)
   Methanol [periplasm] ⇌ Methanol [cytosol]
   Genes: none (spontaneous)

70. Methanesulfonate transport via ABC system (periplasm)
   ATP [cytosol] + H2O [cytosol] + Methanesulfonate [periplasm] → ADP [cytosol] + H+ [cytosol] + Methanesulfonate [cytosol] + Phosphate [cytosol]
   Genes: WP_018130622.1 and WP_018130624.1 and WP_018130625.1

71. Oxaloacetate transport via proton symport 2 H  periplasm
   2 H+ [periplasm] + Oxaloacetate [periplasm] → 2 H+ [cytosol] + Oxaloacetate [cytosol]
   Genes: WP_083910652.1

72. Orotate transport via proton symport (2 H) (periplasm)
   2 H+ [periplasm] + Orotate [periplasm] → 2 H+ [cytosol] + Orotate [cytosol]
   Genes: WP_083910652.1

73. Oxalate:Formate antiporter (periplasm)
   Formate [cytosol] + Oxalate [periplasm] ⇌ Oxalate [cytosol] + Formate [periplasm]
   Genes: WP_083910653.1

74. Phosphatidate transport via ABC system (n-C12:0, periplasm)
   ATP [cytosol] + H2O [cytosol] + 1,2-didodecanoyl-sn-glycerol 3-phosphate [cytosol] → ADP [cytosol] + H+ [cytosol] + Phosphate [cytosol] + 1,2-didodecanoyl-sn-glycerol 3-phosphate [periplasm]
   Genes: WP_018131695.1 or WP_018132063.1

75. Phosphatidate transport via ABC system (n-C14:1, periplasm)
   ATP [cytosol] + H2O [cytosol] + 1,2-ditetradec-7-enoyl-sn-glycerol 3-phosphate [cytosol] → ADP [cytosol] + H+ [cytosol] + Phosphate [cytosol] + 1,2-ditetradec-7-enoyl-sn-glycerol 3-phosphate [periplasm]
   Genes: WP_018131695.1 or WP_018132063.1

76. Phosphatidate transport via ABC system (n-C16:0, periplasm)
   ATP [cytosol] + H2O [cytosol] + 1,2-dihexadecanoyl-sn-glycerol 3-phosphate [cytosol] → ADP [cytosol] + H+ [cytosol] + Phosphate [cytosol] + 1,2-dihexadecanoyl-sn-glycerol 3-phosphate [periplasm]
   Genes: WP_018131695.1 or WP_018132063.1

77. Phosphatidate transport via ABC system (n-C16:1, periplasm)
   ATP [cytosol] + H2O [cytosol] + 1,2-dihexadec-9-enoyl-sn-glycerol 3-phosphate [cytosol] → ADP [cytosol] + H+ [cytosol] + Phosphate [cytosol] + 1,2-dihexadec-9-enoyl-sn-glycerol 3-phosphate [periplasm]
   Genes: WP_018131695.1 or WP_018132063.1

78. Phosphatidate transport via ABC system (n-C18:0, periplasm)
   ATP [cytosol] + H2O [cytosol] + 1,2-dioctadecanoyl-sn-glycerol 3-phosphate [cytosol] → ADP [cytosol] + H+ [cytosol] + Phosphate [cytosol] + 1,2-dioctadecanoyl-sn-glycerol 3-phosphate [periplasm]
   Genes: WP_018131695.1 or WP_018132063.1

79. Phosphatidate transport via ABC system (n-C18:1, periplasm)
   ATP [cytosol] + H2O [cytosol] + 1,2-dioctadec-11-enoyl-sn-glycerol 3-phosphate [cytosol] → ADP [cytosol] + H+ [cytosol] + Phosphate [cytosol] + 1,2-dioctadec-11-enoyl-sn-glycerol 3-phosphate [periplasm]
   Genes: WP_018131695.1 or WP_018132063.1

80. Phenylacetic acid transport via sodium symport MSF
   Sodium [periplasm] + Phenylacetic acid [periplasm] ⇌ Sodium [cytosol] + Phenylacetic acid [cytosol]

81. Phosphatidylethanolamine transport via ABC system (n-C12:0, periplasm)
   ATP [cytosol] + H2O [cytosol] + Phosphatidylethanolamine (didodecanoyl, n-C12:0) [cytosol] → ADP [cytosol] + H+ [cytosol] + Phosphate [cytosol] + Phosphatidylethanolamine (didodecanoyl, n-C12:0) [periplasm]
   Genes: WP_018131695.1 or WP_018132063.1

82. Phosphatidylethanolamine transport via ABC system (n-C14:0, periplasm)
   ATP [cytosol] + H2O [cytosol] + Phosphatidylethanolamine (ditetradecanoyl, n-C14:0) [cytosol] → ADP [cytosol] + H+ [cytosol] + Phosphate [cytosol] + Phosphatidylethanolamine (ditetradecanoyl, n-C14:0) [periplasm]
   Genes: WP_018131695.1 or WP_018132063.1

83. Phosphatidylethanolamine transport via ABC system (n-C14:1, periplasm)
   ATP [cytosol] + H2O [cytosol] + Phosphatidylethanolamine (ditetradec-7-enoyl, n-C14:1) [cytosol] → ADP [cytosol] + H+ [cytosol] + Phosphate [cytosol] + Phosphatidylethanolamine (ditetradec-7-enoyl, n-C14:1) [periplasm]
   Genes: WP_018131695.1 or WP_018132063.1

84. Phosphatidylethanolamine transport via ABC system (n-C16:0, periplasm)
   ATP [cytosol] + H2O [cytosol] + Phosphatidylethanolamine (dihexadecanoyl, n-C16:0) [cytosol] → ADP [cytosol] + H+ [cytosol] + Phosphate [cytosol] + Phosphatidylethanolamine (dihexadecanoyl, n-C16:0) [periplasm]
   Genes: WP_018131695.1 or WP_018132063.1

85. Phosphatidylethanolamine transport via ABC system (n-C16:1, periplasm)
   ATP [cytosol] + H2O [cytosol] + Phosphatidylethanolamine (dihexadec-9enoyl, n-C16:1) [cytosol] → ADP [cytosol] + H+ [cytosol] + Phosphate [cytosol] + Phosphatidylethanolamine (dihexadec-9enoyl, n-C16:1) [periplasm]
   Genes: WP_018131695.1 or WP_018132063.1

86. Phosphatidylethanolamine transport via ABC system (n-C18:0, periplasm)
   ATP [cytosol] + H2O [cytosol] + Phosphatidylethanolamine (dioctadecanoyl, n-C18:0) [cytosol] → ADP [cytosol] + H+ [cytosol] + Phosphate [cytosol] + Phosphatidylethanolamine (dioctadecanoyl, n-C18:0) [periplasm]
   Genes: WP_018131695.1 or WP_018132063.1

87. Phosphatidylethanolamine transport via ABC system (n-C18:1, periplasm)
   ATP [cytosol] + H2O [cytosol] + Phosphatidylethanolamine (dioctadec-11-enoyl, n-C18:1) [cytosol] → ADP [cytosol] + H+ [cytosol] + Phosphate [cytosol] + Phosphatidylethanolamine (dioctadec-11-enoyl, n-C18:1) [periplasm]
   Genes: WP_018131695.1 or WP_018132063.1

88. Phosphatidylglycerol transport via ABC system (n-C12:0, periplasm)
   ATP [cytosol] + H2O [cytosol] + Phosphatidylglycerol (didodecanoyl, n-C12:0) [cytosol] → ADP [cytosol] + H+ [cytosol] + Phosphate [cytosol] + Phosphatidylglycerol (didodecanoyl, n-C12:0) [periplasm]
   Genes: WP_018131695.1 or WP_018132063.1

89. Phosphatidylglycerol transport via ABC system (n-C14:0, periplasm)
   ATP [cytosol] + H2O [cytosol] + Phosphatidylglycerol (ditetradecanoyl, n-C14:0) [cytosol] → ADP [cytosol] + H+ [cytosol] + Phosphate [cytosol] + Phosphatidylglycerol (ditetradecanoyl, n-C14:0) [periplasm]
   Genes: WP_018131695.1 or WP_018132063.1

90. Phosphatidylglycerol transport via ABC system (n-C14:1, periplasm)
   ATP [cytosol] + H2O [cytosol] + Phosphatidylglycerol (ditetradec-7-enoyl, n-C14:1) [cytosol] → ADP [cytosol] + H+ [cytosol] + Phosphate [cytosol] + Phosphatidylglycerol (ditetradec-7-enoyl, n-C14:1) [periplasm]
   Genes: WP_018131695.1 or WP_018132063.1

91. Phosphatidylglycerol transport via ABC system (n-C16:0, periplasm)
   ATP [cytosol] + H2O [cytosol] + Phosphatidylglycerol (dihexadecanoyl, n-C16:0) [cytosol] → ADP [cytosol] + H+ [cytosol] + Phosphate [cytosol] + Phosphatidylglycerol (dihexadecanoyl, n-C16:0) [periplasm]
   Genes: WP_018131695.1 or WP_018132063.1

92. Phosphatidylglycerol transport via ABC system (n-C16:1, periplasm)
   ATP [cytosol] + H2O [cytosol] + Phosphatidylglycerol (dihexadec-9-enoyl, n-C16:1) [cytosol] → ADP [cytosol] + H+ [cytosol] + Phosphate [cytosol] + Phosphatidylglycerol (dihexadec-9-enoyl, n-C16:1) [periplasm]
   Genes: WP_018131695.1 or WP_018132063.1

93. Phosphatidylglycerol transport via ABC system (n-C18:0, periplasm)
   ATP [cytosol] + H2O [cytosol] + Phosphatidylglycerol (dioctadecanoyl, n-C18:0) [cytosol] → ADP [cytosol] + H+ [cytosol] + Phosphate [cytosol] + Phosphatidylglycerol (dioctadecanoyl, n-C18:0) [periplasm]
   Genes: WP_018131695.1 or WP_018132063.1

94. Phosphatidylglycerol transport via ABC system (n-C18:1, periplasm)
   ATP [cytosol] + H2O [cytosol] + Phosphatidylglycerol (dioctadec-11-enoyl, n-C18:1) [cytosol] → ADP [cytosol] + H+ [cytosol] + Phosphate [cytosol] + Phosphatidylglycerol (dioctadec-11-enoyl, n-C18:1) [periplasm]
   Genes: WP_018131695.1 or WP_018132063.1

95. Phosphatidylglycerophosphate transport via ABC system (n-C12:0, periplasm)
   ATP [cytosol] + H2O [cytosol] + Phosphatidylglycerophosphate (didodecanoyl, n-C12:0) [cytosol] → ADP [cytosol] + H+ [cytosol] + Phosphate [cytosol] + Phosphatidylglycerophosphate (didodecanoyl, n-C12:0) [periplasm]
   Genes: WP_018131695.1 or WP_018132063.1

96. Phosphatidylglycerophosphate transport via ABC system (n-C14:0, periplasm)
   ATP [cytosol] + H2O [cytosol] + Phosphatidylglycerophosphate (ditetradecanoyl, n-C14:0) [cytosol] → ADP [cytosol] + H+ [cytosol] + Phosphate [cytosol] + Phosphatidylglycerophosphate (ditetradecanoyl, n-C14:0) [periplasm]
   Genes: WP_018131695.1 or WP_018132063.1

97. Phosphatidylglycerophosphate transport via ABC system (n-C16:0, periplasm)
   ATP [cytosol] + H2O [cytosol] + Phosphatidylglycerophosphate (dihexadecanoyl, n-C16:0) [cytosol] → ADP [cytosol] + H+ [cytosol] + Phosphate [cytosol] + Phosphatidylglycerophosphate (dihexadecanoyl, n-C16:0) [periplasm]
   Genes: WP_018131695.1 or WP_018132063.1

98. Phosphatidylglycerophosphate transport via ABC system (n-C16:1, periplasm)
   ATP [cytosol] + H2O [cytosol] + Phosphatidylglycerophosphate (dihexadec-9-enoyl, n-C16:1) [cytosol] → ADP [cytosol] + H+ [cytosol] + Phosphate [cytosol] + Phosphatidylglycerophosphate (dihexadec-9-enoyl, n-C16:1) [periplasm]
   Genes: WP_018131695.1 or WP_018132063.1

99. Phosphatidylglycerophosphate transport via ABC system (n-C18:0, periplasm)
   ATP [cytosol] + H2O [cytosol] + Phosphatidylglycerophosphate (dioctadecanoyl, n-C18:0) [cytosol] → ADP [cytosol] + H+ [cytosol] + Phosphate [cytosol] + Phosphatidylglycerophosphate (dioctadecanoyl, n-C18:0) [periplasm]
   Genes: WP_018131695.1 or WP_018132063.1

100. Phosphatidylglycerophosphate transport via ABC system (n-C18:1, periplasm)
   ATP [cytosol] + H2O [cytosol] + Phosphatidylglycerophosphate (dioctadec-11-enoyl, n-C18:1) [cytosol] → ADP [cytosol] + H+ [cytosol] + Phosphate [cytosol] + Phosphatidylglycerophosphate (dioctadec-11-enoyl, n-C18:1) [periplasm]
   Genes: WP_018131695.1 or WP_018132063.1

101. Protoheme transport via ABC system (periplasm), EC 3.6.3.41
   ATP [cytosol] + H2O [cytosol] + Protoheme [cytosol] → ADP [cytosol] + H+ [cytosol] + Phosphate [cytosol] + Protoheme [periplasm]
   Genes: WP_018130829.1 and WP_018130830.1 and WP_018130836.1

102. H+/Propionate symporter (periplasm)
   H+ [periplasm] + Propionate (n-C3:0) [periplasm] → H+ [cytosol] + Propionate (n-C3:0) [cytosol]

103. 3-phenylpropionate transport via proton symport, reversible (periplasm)
   H+ [periplasm] + Phenylpropanoate [periplasm] ⇌ H+ [cytosol] + Phenylpropanoate [cytosol]
   Genes: WP_018130937.1

104. L-Prolinylglycine (Pro-Gly) transport via ABC system (periplasm)
   ATP [cytosol] + H2O [cytosol] + L-Prolinylglycine [periplasm] → ADP [cytosol] + H+ [cytosol] + Phosphate [cytosol] + L-Prolinylglycine [cytosol]
   Genes: (WP_018130872.1 and WP_018132031.1 and WP_018132032.1 and WP_018132033.1 and WP_018132034.1) or (WP_018132030.1 and WP_018132031.1 and WP_018132032.1 and WP_018132033.1 and WP_018132034.1)

105. L-proline reversible transport via proton symport (periplasm)
   H+ [periplasm] + L-Proline [periplasm] ⇌ H+ [cytosol] + L-Proline [cytosol]

106. Na+/Proline-L symporter (periplasm)
   Sodium [periplasm] + L-Proline [periplasm] → Sodium [cytosol] + L-Proline [cytosol]
   Genes: WP_018132796.1

107. Putrescine transport via ABC system (periplasm), EC 3.6.3.31
   ATP [cytosol] + H2O [cytosol] + Putrescine [periplasm] → ADP [cytosol] + H+ [cytosol] + Phosphate [cytosol] + Putrescine [cytosol]
   Genes: WP_018132271.1 or (WP_018130387.1 and WP_018132270.1 and WP_018132271.1 and WP_018132272.1)

108. D-ribose transport via ABC system (periplasm), EC 3.6.3.17
   ATP [cytosol] + H2O [cytosol] + D-Ribose [periplasm] → ADP [cytosol] + H+ [cytosol] + Phosphate [cytosol] + D-Ribose [cytosol]
   Genes: WP_040393139.1

109. Sulfite transport via ABC system (periplasm)
   ATP [cytosol] + H2O [cytosol] + Sulfite [periplasm] → ADP [cytosol] + H+ [cytosol] + Phosphate [cytosol] + Sulfite [cytosol]
   Genes: WP_018131462.1 and WP_018131463.1 and WP_018131464.1 and WP_018131465.1

110. Spermidine transport via ABC system (periplasm), EC 3.6.3.31
   ATP [cytosol] + H2O [cytosol] + Spermidine [periplasm] → ADP [cytosol] + H+ [cytosol] + Phosphate [cytosol] + Spermidine [cytosol]
   Genes: WP_018130387.1 and WP_018132270.1 and WP_018132271.1 and WP_018132272.1

111. Sulfoacetate transport via ABC system (periplasm)
   ATP [cytosol] + H2O [cytosol] + Sulfoacetate [periplasm] → ADP [cytosol] + H+ [cytosol] + Phosphate [cytosol] + Sulfoacetate [cytosol]

112. Taurine transport via ABC system (periplasm), EC 3.6.3.36
   ATP [cytosol] + H2O [cytosol] + Taurine [periplasm] → ADP [cytosol] + H+ [cytosol] + Phosphate [cytosol] + Taurine [cytosol]
   Genes: WP_018130622.1 and WP_018130624.1 and WP_018130625.1

113. L-threonine transport via ABC system (periplasm)
   ATP [cytosol] + H2O [cytosol] + L-Threonine [periplasm] → ADP [cytosol] + H+ [cytosol] + Phosphate [cytosol] + L-Threonine [cytosol]
   Genes: (WP_018131580.1 and WP_018131581.1 and WP_018131582.1 and WP_018131583.1 and WP_018132311.1) or (WP_018131580.1 and WP_018131582.1 and WP_018131583.1 and WP_018133567.1 and WP_040393829.1)

114. UHBZ1t LPAREN pp RPAREN
   H+ [periplasm] + 4-Hydroxybenzoate [periplasm] ⇌ 4-Hydroxybenzoate [cytosol] + H+ [cytosol]
   Genes: WP_018130612.1

115. Uracil transport in via proton symport (periplasm)
   H+ [periplasm] + Uracil [periplasm] → H+ [cytosol] + Uracil [cytosol]
   Genes: WP_018132394.1

116. Uridine transport in via proton symport (periplasm)
   H+ [periplasm] + Uridine [periplasm] ⇌ H+ [cytosol] + Uridine [cytosol]

117. L-valine transport via ABC system (periplasm)
   ATP [cytosol] + H2O [cytosol] + L-Valine [periplasm] → ADP [cytosol] + H+ [cytosol] + Phosphate [cytosol] + L-Valine [cytosol]
   Genes: (WP_018132311.1 and WP_018133127.1 and WP_018133128.1 and WP_083910632.1) or (WP_018131580.1 and WP_018131581.1 and WP_018131582.1 and WP_018131583.1 and WP_018132311.1) or (WP_018131580.1 and WP_018131582.1 and WP_018131583.1 and WP_018133567.1 and WP_040393829.1)

118. D-xylose transport via ABC system (periplasm)
   ATP [cytosol] + H2O [cytosol] + D-Xylose [periplasm] → ADP [cytosol] + H+ [cytosol] + Phosphate [cytosol] + D-Xylose [cytosol]
   Genes: WP_018133183.1 and WP_040393906.1 and WP_083910636.1

119. Succinate transport via proton symport (2 H) (periplasm)
   2 H+ [periplasm] + Succinate [periplasm] → 2 H+ [cytosol] + Succinate [cytosol]
   Genes: WP_083910652.1

120. Tartrate/succinate antiporter (periplasm)
   Succinate [cytosol] + L-tartrate [periplasm] ⇌ L-tartrate [cytosol] + Succinate [periplasm]

Genes: WP_018130612.1, WP_018130733.1, WP_018132999.1, WP_018132993.1, WP_083910652.1, WP_018131121.1, WP_018130872.1, WP_018132031.1, WP_018132032.1, WP_018132033.1, WP_018132034.1, WP_018132030.1, WP_018130332.1, WP_018130334.1, WP_018133488.1, WP_018130554.1, WP_018131179.1, WP_018131462.1, WP_018131463.1, WP_018131464.1, WP_018131465.1, WP_018131444.1, WP_018132320.1, WP_018132837.1, WP_018133155.1, WP_018133516.1, WP_018131197.1, WP_018130622.1, WP_018130624.1, WP_018130625.1, WP_018131831.1, WP_018131827.1, WP_018131523.1, WP_083910565.1, WP_018131439.1, WP_018132311.1, WP_018133127.1, WP_018133128.1, WP_083910632.1, WP_018131580.1, WP_018131581.1, WP_018131582.1, WP_018131583.1, WP_018133567.1, WP_040393829.1, WP_083910653.1, WP_018131695.1, WP_018132063.1, WP_018130829.1, WP_018130830.1, WP_018130836.1, WP_018130937.1, WP_018132796.1, WP_018132271.1, WP_018130387.1, WP_018132270.1, WP_018132272.1, WP_040393139.1, WP_018132394.1, WP_018133183.1, WP_040393906.1, WP_083910636.1